A KEGG organism pathway
Organism: Beijerinckia indica (Prokaryotes > Bacteria > Alphaproteobacteria > Beijerinckia)
Genes are placed on KEGG's reference pathway by orthology. The organism may not use every step.

[Reaction sequence 1]
Step 1: Pyruvate => (S)-2-Acetolactate. (S)-2-Acetolactate + CO2 <=> 2 Pyruvate (R00226, EC 2.2.1.6). Catalysed by acetolactate synthase I/II/III large subunit: Bind_1554, Bind_2420; acetolactate synthase I/III small subunit: Bind_2419.
Step 2: (S)-2-Acetolactate <=> 3-Hydroxy-3-methyl-2-oxobutanoic acid (R05071, EC 1.1.1.86). Catalysed by ketol-acid reductoisomerase: Bind_2418.
Step 3: 3-Hydroxy-3-methyl-2-oxobutanoic acid <=> (R)-2,3-Dihydroxy-3-methylbutanoate. (R)-2,3-Dihydroxy-3-methylbutanoate + NADP+ <=> 3-Hydroxy-3-methyl-2-oxobutanoic acid + NADPH + H+ (R04440, EC 1.1.1.86). Catalysed by ketol-acid reductoisomerase: Bind_2418.
- Alternative to steps 2-3: (S)-2-Acetolactate => (R)-2,3-Dihydroxy-3-methylbutanoate. (R)-2,3-Dihydroxy-3-methylbutanoate + NADP+ <=> (S)-2-Acetolactate + NADPH + H+ (R04439, EC 1.1.1.86). Catalysed by ketol-acid reductoisomerase: Bind_2418.
Step 4: (R)-2,3-Dihydroxy-3-methylbutanoate => 3-Methyl-2-oxobutanoic acid. (R)-2,3-Dihydroxy-3-methylbutanoate <=> 3-Methyl-2-oxobutanoic acid + H2O (R04441, EC 4.2.1.9). Catalysed by dihydroxy-acid dehydratase: Bind_2717.
Step 5: 3-Methyl-2-oxobutanoic acid => L-Valine. L-Valine + 2-Oxoglutarate <=> 3-Methyl-2-oxobutanoic acid + L-Glutamate (R01214, EC 2.6.1.42). Catalysed by branched-chain amino acid aminotransferase: Bind_3545.
Step 6: New starting compound: 2-Oxobutanoate => (S)-2-Aceto-2-hydroxybutanoate. Pyruvate + 2-Oxobutanoate <=> (S)-2-Aceto-2-hydroxybutanoate + CO2 (R08648, EC 2.2.1.6). Catalysed by acetolactate synthase I/II/III large subunit: Bind_1554, Bind_2420; acetolactate synthase I/III small subunit: Bind_2419.
Step 7: (S)-2-Aceto-2-hydroxybutanoate <=> (R)-3-Hydroxy-3-methyl-2-oxopentanoate (R05069, EC 1.1.1.86). Catalysed by ketol-acid reductoisomerase: Bind_2418.
Step 8: (R)-3-Hydroxy-3-methyl-2-oxopentanoate <=> (R)-2,3-Dihydroxy-3-methylpentanoate. (R)-2,3-Dihydroxy-3-methylpentanoate + NADP+ <=> (R)-3-Hydroxy-3-methyl-2-oxopentanoate + NADPH + H+ (R05068, EC 1.1.1.86). Catalysed by ketol-acid reductoisomerase: Bind_2418.
Step 9: (R)-2,3-Dihydroxy-3-methylpentanoate => (S)-3-Methyl-2-oxopentanoic acid. (R)-2,3-Dihydroxy-3-methylpentanoate <=> (S)-3-Methyl-2-oxopentanoic acid + H2O (R05070, EC 4.2.1.9). Catalysed by dihydroxy-acid dehydratase: Bind_2717.
Step 10: (S)-3-Methyl-2-oxopentanoic acid => L-Isoleucine. L-Isoleucine + 2-Oxoglutarate <=> (S)-3-Methyl-2-oxopentanoic acid + L-Glutamate (R02199, EC 2.6.1.42). Catalysed by branched-chain amino acid aminotransferase: Bind_3545.

[Reaction sequence 2]
Step 1: 3-Methyl-2-oxobutanoic acid + Acetyl-CoA => alpha-Isopropylmalate. alpha-Isopropylmalate + CoA <=> Acetyl-CoA + 3-Methyl-2-oxobutanoic acid + H2O (R01213, EC 2.3.3.13). Catalysed by 2-isopropylmalate synthase: Bind_0596, Bind_1913.
Step 2: alpha-Isopropylmalate <=> (2R,3S)-3-Isopropylmalate. alpha-Isopropylmalate <=> 2-Isopropylmaleate + H2O (R03968, EC 4.2.1.33). Catalysed by 3-isopropylmalate/(R)-2-methylmalate dehydratase large subunit: Bind_2103, Bind_3457; 3-isopropylmalate/(R)-2-methylmalate dehydratase small subunit: Bind_0216, Bind_3458. Then: (2R,3S)-3-Isopropylmalate <=> 2-Isopropylmaleate + H2O (R04001, EC 4.2.1.33). Catalysed by 3-isopropylmalate/(R)-2-methylmalate dehydratase large subunit: Bind_2103, Bind_3457; 3-isopropylmalate/(R)-2-methylmalate dehydratase small subunit: Bind_0216, Bind_3458.
Step 3: (2R,3S)-3-Isopropylmalate => 4-Methyl-2-oxopentanoate. (2R,3S)-3-Isopropylmalate + NAD+ <=> (2S)-2-Isopropyl-3-oxosuccinate + NADH + H+ (R04426, EC 1.1.1.85). Catalysed by 3-isopropylmalate dehydrogenase: Bind_1182. Then: 4-Methyl-2-oxopentanoate + CO2 <=> (2S)-2-Isopropyl-3-oxosuccinate (R01652). Non-enzymatic.

[Reaction sequence 3 (genes listed for only part of it)]
Step 1: Pyruvate => (R)-2-Methylmalate. Reaction R07399. No gene is listed for this step.
Step 2: (R)-2-Methylmalate => 2-Methylmaleate. (R)-2-Methylmalate <=> 2-Methylmaleate + H2O (R03896, EC 4.2.1.35). Catalysed by 3-isopropylmalate/(R)-2-methylmalate dehydratase large subunit: Bind_2103, Bind_3457; 3-isopropylmalate/(R)-2-methylmalate dehydratase small subunit: Bind_0216, Bind_3458.
Step 3: 2-Methylmaleate => D-erythro-3-Methylmalate. 2-Methylmaleate + H2O <=> D-erythro-3-Methylmalate (R03898, EC 4.2.1.35). Catalysed by 3-isopropylmalate/(R)-2-methylmalate dehydratase large subunit: Bind_2103, Bind_3457; 3-isopropylmalate/(R)-2-methylmalate dehydratase small subunit: Bind_0216, Bind_3458.
Step 4: D-erythro-3-Methylmalate => 2-Oxobutanoate. 2-Oxobutanoate + CO2 + NADH + H+ <=> D-erythro-3-Methylmalate + NAD+ (R00994, EC 1.1.1.85). Catalysed by 3-isopropylmalate dehydrogenase: Bind_1182.

[Further reactions]
- L-Threonine => 2-Oxobutanoate. L-Threonine <=> 2-Oxobutanoate + Ammonia (R00996, EC 4.3.1.19). Catalysed by threonine dehydratase: Bind_3226.
- L-Leucine <=> 4-Methyl-2-oxopentanoate. L-Leucine + 2-Oxoglutarate <=> 4-Methyl-2-oxopentanoate + L-Glutamate (R01090, EC 2.6.1.42). Catalysed by branched-chain amino acid aminotransferase: Bind_3545.

This pathway is Valine, leucine and isoleucine biosynthesis - Beijerinckia indica.
KEGG pathway bid00290
Class: Metabolism > Amino acid metabolism

[Modules complete in this genome]
- Valine/isoleucine biosynthesis, pyruvate => valine / 2-oxobutanoate => isoleucine (M00019)
- Isoleucine biosynthesis, threonine => 2-oxobutanoate => isoleucine (M00570)
- Leucine biosynthesis, 2-oxoisovalerate => 2-oxoisocaproate (M00432)
